A KEGG organism pathway
Organism: Nitrosopumilus cobalaminigenes (Prokaryotes > Archaea > Nitrososphaerota > Nitrosopumilus)
Projected from a reference pathway through KEGG orthologs, so not all of it need apply to this organism.

## Reaction sequence 1 (genes listed for only part of it)
1) Propanoyl-CoA => (S)-Methylmalonyl-CoA. Reaction R01859. No gene is listed for this step.
2) (S)-Methylmalonyl-CoA <=> (R)-Methylmalonyl-CoA. (R)-Methylmalonyl-CoA <=> (S)-Methylmalonyl-CoA (R02765, EC 5.1.99.1). Catalysed by methylmalonyl-CoA/ethylmalonyl-CoA epimerase: mce (C5F47_03800).
3) (R)-Methylmalonyl-CoA <=> Succinyl-CoA (R00833, EC 5.4.99.2). Catalysed by methylmalonyl-CoA mutase, N-terminal domain: C5F47_03790; methylmalonyl-CoA mutase, C-terminal domain: C5F47_03750.

## Further reactions
  L-Leucine <=> 4-Methyl-2-oxopentanoate. L-Leucine + 2-Oxoglutarate <=> 4-Methyl-2-oxopentanoate + L-Glutamate (R01090, EC 2.6.1.42). Catalysed by branched-chain amino acid aminotransferase: C5F47_00935, C5F47_01335.
  Acetyl-CoA <=> Acetoacetyl-CoA. 2 Acetyl-CoA <=> CoA + Acetoacetyl-CoA (R00238, EC 2.3.1.9). Catalysed by acetyl-CoA C-acetyltransferase: C5F47_04660, C5F47_08550.
  Acetyl-CoA + Acetoacetyl-CoA => (S)-3-Hydroxy-3-methylglutaryl-CoA. (S)-3-Hydroxy-3-methylglutaryl-CoA + CoA <=> Acetyl-CoA + H2O + Acetoacetyl-CoA (R01978, EC 2.3.3.10). Catalysed by hydroxymethylglutaryl-CoA synthase: C5F47_04755.
  (S)-3-Hydroxyisobutyrate <=> (S)-Methylmalonate semialdehyde. (S)-3-Hydroxyisobutyrate + NAD+ <=> (S)-Methylmalonate semialdehyde + NADH + H+ (R05066, EC 1.1.1.31). Catalysed by 3-hydroxyisobutyrate dehydrogenase: C5F47_05895.
  L-Valine <=> 3-Methyl-2-oxobutanoic acid. L-Valine + 2-Oxoglutarate <=> 3-Methyl-2-oxobutanoic acid + L-Glutamate (R01214, EC 2.6.1.42). Catalysed by branched-chain amino acid aminotransferase: C5F47_00935, C5F47_01335.
  L-Isoleucine <=> (S)-3-Methyl-2-oxopentanoic acid. L-Isoleucine + 2-Oxoglutarate <=> (S)-3-Methyl-2-oxopentanoic acid + L-Glutamate (R02199, EC 2.6.1.42). Catalysed by branched-chain amino acid aminotransferase: C5F47_00935, C5F47_01335.

The pathway described above: Valine, leucine and isoleucine degradation - Nitrosopumilus cobalaminigenes
KEGG pathway ncl00280
Class: Metabolism > Amino acid metabolism
